# Histidine metabolism - Neomoorella thermoacetica DSM 2955
KEGG pathway mthz00340
Organism: Neomoorella thermoacetica DSM 2955 (Prokaryotes > Bacteria > Clostridia > Neomoorella)
The steps and any description are KEGG's general ones. This genome's genes are matched to them by orthology.
Class: Metabolism > Amino acid metabolism

Histidine biosynthesis, PRPP => histidine (module M00026, complete in this genome):
Step 1: 5-Phospho-alpha-D-ribose 1-diphosphate <=> 1-(5-Phospho-D-ribosyl)-ATP. 1-(5-Phospho-D-ribosyl)-ATP + Diphosphate <=> ATP + 5-Phospho-alpha-D-ribose 1-diphosphate (R01071, EC 2.4.2.17). Catalysed by ATP phosphoribosyltransferase: hisG (MOTHA_c21610); ATP phosphoribosyltransferase regulatory subunit: hisZ (MOTHA_c21620).
Step 2: 1-(5-Phospho-D-ribosyl)-ATP => Phosphoribosyl-AMP. 1-(5-Phospho-D-ribosyl)-ATP + H2O <=> Phosphoribosyl-AMP + Diphosphate (R04035, EC 3.6.1.31). Catalysed by phosphoribosyl-AMP cyclohydrolase / phosphoribosyl-ATP pyrophosphohydrolase: hisE (MOTHA_c21550).
Step 3: Phosphoribosyl-AMP => 5-(5-Phospho-D-ribosylaminoformimino)-1-(5-phosphoribosyl)-imidazole-4-carboxamide. Phosphoribosyl-AMP + H2O <=> 5-(5-Phospho-D-ribosylaminoformimino)-1-(5-phosphoribosyl)-imidazole-4-carboxamide (R04037, EC 3.5.4.19). Catalysed by phosphoribosyl-AMP cyclohydrolase / phosphoribosyl-ATP pyrophosphohydrolase: hisE.
Step 4: 5-(5-Phospho-D-ribosylaminoformimino)-1-(5-phosphoribosyl)-imidazole-4-carboxamide <=> N-(5'-Phospho-D-1'-ribulosylformimino)-5-amino-1-(5''-phospho-D-ribosyl)-4-imidazolecarboxamide (R04640, EC 5.3.1.16). Catalysed by phosphoribosylformimino-5-aminoimidazole carboxamide ribotide isomerase: hisA (MOTHA_c21570).
Step 5: N-(5'-Phospho-D-1'-ribulosylformimino)-5-amino-1-(5''-phospho-D-ribosyl)-4-imidazolecarboxamide => D-erythro-1-(Imidazol-4-yl)glycerol 3-phosphate. N-(5'-Phospho-D-1'-ribulosylformimino)-5-amino-1-(5''-phospho-D-ribosyl)-4-imidazolecarboxamide + L-Glutamine <=> D-erythro-1-(Imidazol-4-yl)glycerol 3-phosphate + 1-(5'-Phosphoribosyl)-5-amino-4-imidazolecarboxamide + L-Glutamate (R04558, EC 4.3.2.10). Catalysed by imidazole glycerol-phosphate synthase subunit HisF: hisF (MOTHA_c21560); imidazole glycerol-phosphate synthase subunit HisH: hisH1 (MOTHA_c21580).
Step 6: D-erythro-1-(Imidazol-4-yl)glycerol 3-phosphate => 3-(Imidazol-4-yl)-2-oxopropyl phosphate. D-erythro-1-(Imidazol-4-yl)glycerol 3-phosphate <=> 3-(Imidazol-4-yl)-2-oxopropyl phosphate + H2O (R03457, EC 4.2.1.19). Catalysed by imidazoleglycerol-phosphate dehydratase: hisB (MOTHA_c21590).
Step 7: 3-(Imidazol-4-yl)-2-oxopropyl phosphate <=> L-Histidinol phosphate. L-Histidinol phosphate + 2-Oxoglutarate <=> 3-(Imidazol-4-yl)-2-oxopropyl phosphate + L-Glutamate (R03243, EC 2.6.1.9). Catalysed by histidinol-phosphate aminotransferase: hisC2 (MOTHA_c05450).
Step 8: L-Histidinol phosphate => L-Histidinol. L-Histidinol phosphate + H2O <=> L-Histidinol + Orthophosphate (R03013, EC 3.1.3.15). Catalysed by histidinol-phosphatase (PHP family): hisK (MOTHA_c08560).
Step 9: L-Histidinol => L-Histidinal. L-Histidinol + NAD+ <=> L-Histidinal + NADH + H+ (R03012, EC 1.1.1.23). Catalysed by histidinol dehydrogenase: hisD (MOTHA_c21600).
Step 10: L-Histidinal => L-Histidine. L-Histidinal + H2O + NAD+ <=> L-Histidine + NADH + H+ (R01163, EC 1.1.1.23). Catalysed by histidinol dehydrogenase: hisD.

Modules complete in this genome:
* Histidine biosynthesis, PRPP => histidine (M00026)
